A KEGG organism pathway
Organism: Arsenophonus apicola ArsBeeUS (Prokaryotes > Bacteria > Enterobacteria > Arsenophonus)
Derived from the reference map by orthology, which does not show that the pathway is active here.
Only part of this genome's gene assignments is listed here.

## Interactions and regulation (reference wiring, genes placed by orthology)
Key: -> activation, -| inhibition, => induced expression, =| repressed expression, --- binding, -+- dissociation, ..> indirect effect, -/- lost interaction, ... state change.
cheA -> cheY; LDL57_09785 [cheB] (phosphorylation)
LDL57_09785 [cheB] -> LDL57_09795 [tap] (demethylation, inhibition)
LDL57_09795 [tap] -> cheA
cheY ..> the complex of fliN + fliM + fliG
the complex of fliN + fliM + fliG ..> the complex of motA + motB
LDL57_09790 [cheR] -> LDL57_09795 [tap] (methylation, inhibition)
fliN -| cheY (dephosphorylation)
Dipeptide -> LDL57_15025 [dppA]
LDL57_15025 [dppA] -> LDL57_09795 [tap]

## Genes
LDL57_09790: chemotaxis protein-glutamate O-methyltransferase [K00575; EC 2.1.1.80]
fliG (LDL57_09600): flagellar motor switch protein FliG [K02410]
fliM (LDL57_09635): flagellar motor switch protein FliM [K02416]
fliN (LDL57_09640): flagellar motor switch protein FliN [K02417]
motA (LDL57_09825): chemotaxis protein MotA [K02556]
motB (LDL57_09820): chemotaxis protein MotB [K02557]
cheA (LDL57_09815): chemotaxis protein CheA [K03407; EC 2.7.13.3]
LDL57_09785: chemotaxis response regulator protein-glutamate methylesterase [K03412; EC 3.1.1.61, 3.5.1.44]
cheY (LDL57_09780): two-component system, chemotaxis family, chemotaxis protein CheY [K03413]
LDL57_09795: methyl-accepting chemotaxis protein [K05877]
LDL57_15025: dipeptide transport system substrate-binding protein [K12368]

This pathway is Bacterial chemotaxis - Arsenophonus apicola ArsBeeUS.
KEGG pathway aet02030
Class: Cellular Processes > Cell motility
